Protein biosynthesis > translation elongation > eEF2 mRNA-translocation factor activity > mRNA-translocation factor (eEF2)
Eucalyptus grandis, MapMan bin assignment (PLAZA 5.0)

Identifier: 17.5.2.1
Parent bin: Protein biosynthesis > translation elongation > eEF2 mRNA-translocation factor activity

Genes assigned to this bin (1):
- LOC104448675 (elongation factor 2)
